A KEGG organism pathway
Organism: Bradyrhizobium icense (Prokaryotes > Bacteria > Alphaproteobacteria > Bradyrhizobium)
Derived from the reference map by orthology, which does not show that the pathway is active here.

[Reactions]
- 5-Oxopentanoate <=> Glutarate. 5-Oxopentanoate + NAD+ + H2O <=> Glutarate + NADH + H+ (R02401, EC 1.2.1.20). Catalysed by succinate-semialdehyde dehydrogenase / glutarate-semialdehyde dehydrogenase: gabD (LMTR13_00925), gabD (LMTR13_13975), LMTR13_26005, LMTR13_32205.
- Glutaryl-CoA => Crotonoyl-CoA. Glutaryl-CoA + Electron-transferring flavoprotein <=> Crotonoyl-CoA + Reduced electron-transferring flavoprotein + CO2 (R02488, EC 1.3.8.6). Catalysed by glutaryl-CoA dehydrogenase: LMTR13_30505.
- Crotonoyl-CoA => (S)-3-Hydroxybutanoyl-CoA. (S)-3-Hydroxybutanoyl-CoA <=> Crotonoyl-CoA + H2O (R03026, EC 4.2.1.17). Catalysed by enoyl-CoA hydratase: LMTR13_11180; 3-hydroxyacyl-CoA dehydrogenase / enoyl-CoA hydratase / 3-hydroxybutyryl-CoA epimerase: LMTR13_31910, LMTR13_36075.
- (S)-3-Hydroxybutanoyl-CoA <=> Acetoacetyl-CoA. (S)-3-Hydroxybutanoyl-CoA + NAD+ <=> Acetoacetyl-CoA + NADH + H+ (R01975, EC 1.1.1.35). Catalysed by 3-hydroxyacyl-CoA dehydrogenase / enoyl-CoA hydratase / 3-hydroxybutyryl-CoA epimerase: LMTR13_31910, LMTR13_36075.
- Acetoacetyl-CoA => Acetyl-CoA. 2 Acetyl-CoA <=> CoA + Acetoacetyl-CoA (R00238, EC 2.3.1.9). Catalysed by acetyl-CoA C-acetyltransferase: LMTR13_01520, LMTR13_08265, LMTR13_10130, LMTR13_13870, LMTR13_17145, LMTR13_23430, LMTR13_28620, LMTR13_30180, LMTR13_31915, LMTR13_36080.
- D-Lysine <=> 6-Amino-2-oxohexanoate (R13034). Catalysed by D-lysine oxidase: LMTR13_28865.
- L-Pipecolate => (S)-2,3,4,5-Tetrahydropyridine-2-carboxylate. (S)-2,3,4,5-Tetrahydropyridine-2-carboxylate <=> L-Pipecolate (R08414). Catalysed by L-pipecolate oxidase: LMTR13_26100.
- [Dihydrolipoyllysine-residue succinyltransferase] S-glutaryldihydrolipoyllysine => Glutaryl-CoA. Glutaryl-CoA + Enzyme N6-(dihydrolipoyl)lysine <=> CoA + [Dihydrolipoyllysine-residue succinyltransferase] S-glutaryldihydrolipoyllysine (R02571, EC 2.3.1.61). Catalysed by 2-oxoglutarate dehydrogenase E2 component (dihydrolipoamide succinyltransferase): LMTR13_37645.
- Enzyme N6-(dihydrolipoyl)lysine => Enzyme N6-(lipoyl)lysine. Enzyme N6-(dihydrolipoyl)lysine + NAD+ <=> Enzyme N6-(lipoyl)lysine + NADH + H+ (R07618, EC 1.8.1.4). Catalysed by dihydrolipoyl dehydrogenase: LMTR13_08165, LMTR13_13855, LMTR13_19300, LMTR13_37635.
- L-Lysine <=> (3S)-3,6-Diaminohexanoate (R00461, EC 5.4.3.2). Catalysed by lysine 2,3-aminomutase: LMTR13_21195.
- Acetoacetate + Butanoyl-CoA => Acetoacetyl-CoA. Butanoyl-CoA + Acetoacetate <=> Butanoic acid + Acetoacetyl-CoA (R01365, EC 2.8.3.9). Catalysed by acetate CoA/acetoacetate CoA-transferase alpha subunit: LMTR13_14345; acetate CoA/acetoacetate CoA-transferase beta subunit: LMTR13_14340.
- D-Lysine <=> 6-Amino-2-oxohexanoate. D-Lysine + 2-Oxo acid <=> 6-Amino-2-oxohexanoate + D-Amino acid (R02851, EC 2.6.1.21). Catalysed by D-alanine transaminase: LMTR13_33675.
- 4-Trimethylammoniobutanal => 4-Trimethylammoniobutanoate. 4-Trimethylammoniobutanal + NAD+ + H2O <=> 4-Trimethylammoniobutanoate + NADH + H+ (R03283, EC 1.2.1.3). Catalysed by aldehyde dehydrogenase (NAD+): LMTR13_14030, LMTR13_29060, LMTR13_33760.

[Compounds on the reference map, across all species]
Acetyl-CoA; 2-Oxoglutarate; Glycine; Succinate; L-Lysine; Thiamin diphosphate; Butanoyl-CoA; Acetoacetate; 2-Oxoadipate; Acetoacetyl-CoA; L-Pipecolate; 5-Aminopentanoate; N6-(L-1,3-Dicarboxypropyl)-L-lysine; (S)-2,3,4,5-Tetrahydropyridine-2-carboxylate; Carnitine; Glutarate; Glutaryl-CoA; D-Lysine; Crotonoyl-CoA; L-2-Aminoadipate; 5-Aminopentanamide; (R)-2-Hydroxyglutarate; (3S)-3,6-Diaminohexanoate; (S)-3-Hydroxybutanoyl-CoA; 4-Trimethylammoniobutanal; 4-Trimethylammoniobutanoate; (3S,5S)-3,5-Diaminohexanoate; Procollagen 5-hydroxy-L-lysine; (3S)-3-Hydroxy-N6,N6,N6-trimethyl-L-lysine; Cadaverine; Protein lysine; N6-Acetyl-L-lysine; 5-Acetamidopentanoate; (S)-2-Hydroxyglutarate; 6-Amino-2-oxohexanoate; 5-Oxopentanoate; 5-Phosphooxy-L-lysine; (S)-5-Amino-3-oxohexanoic acid; N6,N6,N6-Trimethyl-L-lysine; D-Lysopine; L-2-Aminoadipate 6-semialdehyde; Delta1-Piperideine-2-carboxylate; 5-(D-Galactosyloxy)-L-lysine-procollagen; (2R,5S)-2,5-Diaminohexanoate; L-3-Aminobutyryl-CoA; Protein N6-methyl-L-lysine; Protein N6,N6-dimethyl-L-lysine; Protein N6,N6,N6-trimethyl-L-lysine; 6-Acetamido-2-oxohexanoate; 2-Amino-5-oxohexanoate; [Dihydrolipoyllysine-residue succinyltransferase] S-glutaryldihydrolipoyllysine; 5-Aminopentanal; Enzyme N6-(lipoyl)lysine; Enzyme N6-(dihydrolipoyl)lysine; L-Hydroxylysine; 4-Carboxy-1-hydroxybutyryl-ThPP

The pathway described above: Lysine degradation - Bradyrhizobium icense
KEGG pathway bic00310
Class: Metabolism > Amino acid metabolism

[Related pathways]
- Citrate cycle (TCA cycle); Lysine biosynthesis; Biotin metabolism
